A KEGG organism pathway
Organism: Bubalus kerabau (carabao) (Eukaryotes > Animals > Mammals > Artiodactyla)
Genes are placed on KEGG's reference pathway by orthology. The organism may not use every step.
Only part of this genome's gene assignments is listed here.

Interactions and regulation (reference wiring, genes placed by orthology):
  The complex of IL17RA + IL17RB activates TRADD and the complex of TRAF6 + TRAF3IP2.
  TRADD activates FADD.
  FADD activates CASP3/CASP8.
  The complex of TRAF6 + TRAF3IP2 indirectly activates NFKB1/RELA and FOS group (FOS, FOSB, JUN, JUND, FOSL1).
  FOS group induces expression of IL4, IL5, IL13 and CCL17.
  NFKB1/RELA induces expression of IL4, IL5, IL13 and CCL17.
  TRAF3IP2 activates IL17A and IL17RA.
  IL17A activates the complex of IL17RA + IL17RC.
  The complex of IL17RA + IL17RC indirectly activates MAPK1/MAPK3 and GSK3B.
  The complex of IL17RA + IL17RC binds TRAF3IP2.
  TRAF3IP2 activates the complex of TRAF5 + TRAF2.
  TRAF3IP2 activates TRAF6 by ubiquitination.
  TRAF6 activates the complex of MAP3K7 + TAB3 + TAB2 and CEBPB.
  TRAF6 indirectly activates MAPK12 group (MAPK12, MAPK11, MAPK14, MAPK13, MAPK8, MAPK9, MAPK10, MAPK1, MAPK3, MAPK7).
  The complex of MAP3K7 + TAB3 + TAB2 activates the complex of IKBKB + CHUK + IKBKG by phosphorylation.
  The complex of IKBKB + CHUK + IKBKG phosphorylates NFKBIA.
  MAPK12 group activates FOS group.
  FOS group induces expression of 129657279 [CXCL1_2_3], 129657276 [CXCL5_6], CXCL8, CXCL10, 129651384 [CCL2], CCL20, IL6, TNF, PTGS2, CSF2, S100A8, S100A9, 129628034 [MMP3] and MMP13.
  CEBPB induces expression of 129657279 [CXCL1_2_3], 129657276 [CXCL5_6], CXCL8, CXCL10, 129651384 [CCL2], CCL20, IL6, TNF, PTGS2, CSF2, S100A8, S100A9, 129628034 [MMP3] and MMP13.
  The complex of TRAF5 + TRAF2 activates ELAVL1.
  The complex of TRAF5 + TRAF2 inhibits SRSF1.
  GSK3B inhibits CEBPB by phosphorylation.
  MAPK1/MAPK3 inhibits CEBPB by phosphorylation.
  TRAF3 inhibits the complex of IL17RA + IL17RC.
  The complex of TNFAIP3 + ANAPC5 inhibits TRAF6.
  The complex of TNFAIP3 + ANAPC5 binds the complex of IL17RA + IL17RC.
  TBK1 inhibits TRAF3IP2 by phosphorylation.
  NFKB1/RELA induces expression of 129657279 [CXCL1_2_3], 129657276 [CXCL5_6], CXCL8, CXCL10, 129651384 [CCL2], CCL20, IL6, TNF, PTGS2, CSF2, S100A8, S100A9, 129628034 [MMP3] and MMP13.
  NFKB1/RELA dissociates from NFKBIA.
  IL17F activates the complex of IL17RA + IL17RC.
  TRAF4 inhibits TRAF3IP2.
  USP25 inhibits TRAF6 and the complex of TRAF5 + TRAF2.
  IL17RA activates the complex of TRAF6 + TRAF3IP2.
  The complex of TRAF6 + TRAF3IP2 indirectly activates NFKB1/RELA and FOS group.
  FOS group induces expression of IL1B and IFNG.
  NFKB1/RELA induces expression of IL1B and IFNG.
  IL17B activates IL17RB.
  IL17RB activates the complex of TRAF6 + TRAF3IP2.
  The complex of TRAF6 + TRAF3IP2 indirectly activates NFKB1/RELA and FOS group.

Genes:
  129628034: matrix metalloproteinase-3 (stromelysin 1, progelatinase) [K01394; EC 3.4.24.17]
  CASP3 (129643179): caspase 3 [K02187; EC 3.4.22.56]
  FADD (129652227): FAS-associated death domain protein [K02373]
  NFKB1 (129657537): nuclear factor NF-kappa-B p105 subunit [K02580]
  GSK3B (129643572): glycogen synthase kinase 3 beta [K03083; EC 2.7.11.26]
  TNF (129647542): tumor necrosis factor superfamily, member 2 [K03156]
  TRADD (129631798): tumor necrosis factor receptor type 1-associated DEATH domain protein [K03171]
  TRAF2 (129623754): TNF receptor-associated factor 2 [K03173; EC 2.3.2.27]
  TRAF3 (129634159): TNF receptor-associated factor 3 [K03174]
  TRAF6 (129629321): TNF receptor-associated factor 6 [K03175; EC 2.3.2.27]
  ANAPC5 (129629876): anaphase-promoting complex subunit 5 [K03352]
  MAPK1 (129629641): mitogen-activated protein kinase 1/3 [K04371; EC 2.7.11.24]
  MAPK3 (129637806): mitogen-activated protein kinase 1/3 [K04371; EC 2.7.11.24]
  FOS (129621813): proto-oncogene protein c-fos [K04379]
  CASP8 (129646629): caspase 8 [K04398; EC 3.4.22.61]
  TAB2 (129620132): TAK1-binding protein 2 [K04404]
  MAP3K7 (129619945): mitogen-activated protein kinase kinase kinase 7 [K04427; EC 2.7.11.25]
  MAPK8 (129621619): mitogen-activated protein kinase 8/9/10 (c-Jun N-terminal kinase) [K04440; EC 2.7.11.24]
  MAPK9 (129622338): mitogen-activated protein kinase 8/9/10 (c-Jun N-terminal kinase) [K04440; EC 2.7.11.24]
  MAPK10 (129658072): mitogen-activated protein kinase 8/9/10 (c-Jun N-terminal kinase) [K04440; EC 2.7.11.24]
  MAPK12 (129636274): p38 MAP kinase [K04441; EC 2.7.11.24]
  MAPK11 (129636337): p38 MAP kinase [K04441; EC 2.7.11.24]
  MAPK14 (129645985): p38 MAP kinase [K04441; EC 2.7.11.24]
  MAPK13 (129645986): p38 MAP kinase [K04441; EC 2.7.11.24]
  JUN (129655379): transcription factor AP-1 [K04448]
  JUND (129623625): transcription factor jun-D [K04449]
  MAPK7 (129649204): mitogen-activated protein kinase 7 [K04464; EC 2.7.11.24]
  CHUK (129636846): inhibitor of nuclear factor kappa-B kinase subunit alpha [K04467; EC 2.7.11.10]
  FOSL1 (129652309): fos-like antigen 1 [K04502]
  IL1B (129622427): interleukin 1 beta [K04519]
  IFNG (129641652): interferon gamma [K04687]
  NFKBIA (129634376): NF-kappa-B inhibitor alpha [K04734]
  RELA (129652322): transcription factor p65 [K04735]
  IL17RA (129650124): interleukin 17 receptor A [K05164]
  IL17RB (129635326): interleukin 17 receptor B [K05165]
  IL17RC (129634772): interleukin 17 receptor C [K05166]
  IL6 (129659014): interleukin 6 [K05405]
  TBK1 (129650878): TANK-binding kinase 1 [K05410; EC 2.7.11.10]
  CSF2 (129642099): granulocyte-macrophage colony-stimulating factor [K05427]
  IL5 (129642097): interleukin 5 [K05428]
  IL4 (129642095): interleukin 4 [K05430]
  IL13 (129642096): interleukin 13 [K05435]
  IL17A (129647207): interleukin 17A [K05489]
  IL17B (129635252): interleukin 17B [K05490]
  IL17F (129647573): interleukin 17F [K05494]
  129657279: growth-regulated protein homolog gamma [K05505]
  129657276: C-X-C motif chemokine 5/6 [K05506]
  IKBKB (129642972): inhibitor of nuclear factor kappa-B kinase subunit beta [K07209; EC 2.7.11.10]
  IKBKG (129639558): inhibitor of nuclear factor kappa-B kinase subunit gamma [K07210]
  MMP13 (129628049): matrix metalloproteinase-13 (collagenase 3) [K07994; EC 3.4.24.-]
  FOSB (129630966): protein FosB [K09029]
  HSP90B1 (129648563): heat shock protein 90kDa beta [K09487]
  TRAF4 (129649560): TNF receptor-associated factor 4 [K09848]
  TRAF5 (129653405): TNF receptor-associated factor 5 [K09849]
  CXCL8 (129657274): interleukin 8 [K10030]
  CEBPB (129626084): CCAAT/enhancer binding protein (C/EBP), beta [K10048]
  USP25 (129643379): ubiquitin carboxyl-terminal hydrolase 25 [K11849; EC 3.4.19.12]
  TNFAIP3 (129620064): tumor necrosis factor, alpha-induced protein 3 [K11859; EC 3.4.19.12]
  PTGS2 (129653372): prostaglandin-endoperoxide synthase 2 [K11987; EC 1.14.99.1]
  CXCL10 (129657995): C-X-C motif chemokine 10 [K12671]
  TAB3 (129639237): TAK1-binding protein 3 [K12793]
  SRSF1 (129649749): serine/arginine-rich splicing factor 1 [K12890]
  ELAVL1 (129626609): ELAV-like protein 1 [K13088]
  129651384: C-C motif chemokine 2 [K14624]
  CCL20 (129647874): C-C motif chemokine 20 [K14625]
  CCL17 (129632368): C-C motif chemokine 17 [K21083]
  TRAF3IP2 (129619801): adaptor protein CIKS [K21124]
  S100A8 (129656023): protein S100-A8 [K21127]
  S100A9 (129656025): protein S100-A9 [K21128]

Name of this pathway: IL-17 signaling pathway - Bubalus kerabau (carabao)
KEGG pathway bke04657
Class: Organismal Systems > Immune system
